Gut microbiome atlas model msp_0869, a genome-scale metabolic model of unclassified Acidaminococcaceae (metagenomic species pangenome msp_0869): subsystems with one or two reactions
The model file names no subsystems; reactions are grouped by the subsystem or pathway that their identifiers have in BiGG, VMH, KEGG or MetaCyc, so a group may be only a fragment of its pathway.

(aminomethyl)phosphonate degradation
1. Pyrophosphate phosphohydrolase (rxn00001), EC 3.6.1.1
   H2O + PPi => 2 Phosphate + 2 H+  (cytosol)

pyruvate fermentation to acetate and lactate I
1. pyruvate:NAD+ 2-oxidoreductase (CoA-acetylating) (rxn00154), EC 1.2.4.1, 1.8.1.4, 2.3.1.12, 1.2.1.51
   NAD + CoA + Pyruvate => NADH + CO2 + Acetyl-CoA  (cytosol)

superoxide radicals degradation
1. Superoxide:superoxide oxidoreductase (rxn00206), EC 1.15.1.1
   2 O2- => O2 + H2O2  (cytosol)

Synthesis and degradation of ketone bodies
1. (S)-3-Hydroxy-3-methylglutaryl-CoA acetoacetate-lyase (rxn00991), EC 4.1.3.4
   HMG-CoA <=> Acetyl-CoA + Acetoacetate  (cytosol)
2. Succinyl-CoA:3-oxo-acid CoA-transferase (rxn00290), EC 2.8.3.5
   Succinyl-CoA + Acetoacetate <=> Succinate + Acetoacetyl-CoA  (cytosol)

superpathway of chorismate metabolism
1. GTP 7,8-8,9-dihydrolase (rxn00299), EC 3.5.4.16
   H2O + GTP => Formate + H+ + 7,8-Dihydroneopterin 3'-triphosphate  (cytosol)

S-methyl-5-thio-alpha-D-ribose 1-phosphate degradation II
1. O-Acetyl-L-homoserine acetate-lyase (adding methanethiol) (rxn00453), EC 2.5.1.49, 4.2.99.10
   MTTL + O-Acetyl-L-homoserine => Acetate + L-Methionine + H+  (cytosol)

Dioxin degradation
1. salicylate,NADH:oxygen oxidoreductase (1-hydroxylating, (rxn00589), EC 1.14.13.1
   NADH + O2 + 2 H+ + SALC => H2O + NAD + CO2 + Catechol  (cytosol)

beta-alanine biosynthesis II
1. Propanoate:CoA ligase (AMP-forming) (rxn00674), EC 6.2.1.17, 6.2.1.1
   ATP + CoA + H+ + Propionate => PPi + AMP + Propionyl-CoA  (cytosol)

Carbon fixation in photosynthetic organisms
1. D-Fructose 6-phosphate:D-glyceraldehyde-3-phosphate glycolaldehyde (rxn00785), EC 2.2.1.1
   D-fructose-6-phosphate + Glyceraldehyde3-phosphate <=> D-Xylulose5-phosphate + D-Erythrose4-phosphate  (cytosol)
2. Sedoheptulose 1,7-bisphosphate D-glyceraldehyde-3-phosphate-lyase (rxn01334), EC 4.1.2.13
   Sedoheptulose 1,7-bisphosphate <=> Glycerone-phosphate + D-Erythrose4-phosphate  (cytosol)

Fatty acid elongation
1. Acetyl-CoA:acetyl-CoA C-acetyltransferase (rxn00874), EC 2.3.1.9, 2.3.1.16
   CoA + 3-Oxohexanoyl-CoA => Acetyl-CoA + Butyryl-CoA  (cytosol)

Inositol phosphate metabolism
1. myo-Inositol 1-phosphate phosphahydrolase (rxn00881), EC 3.1.3.25
   H2O + Inositol 1-phosphate => Phosphate + H+ + L-Inositol  (cytosol)
2. myo-Inositol 4-phosphate phosphahydrolase (rxn00882), EC 3.1.3.25
   H2O + Inositol 4-phosphate => Phosphate + H+ + L-Inositol  (cytosol)

superpathway of (Kdo)2-lipid A biosynthesis
1. D-Arabinose-5-phosphate ketol-isomerase (rxn01117), EC 5.3.1.13
   D-Arabinose5-phosphate <=> D-Ribulose5-phosphate  (cytosol)

L-idonate degradation
1. D-Gluconate:NAD+ 5-oxidoreductase (rxn01276), EC 1.1.1.69
   NADH + H+ + 5-Dehydrogluconate => NAD + GLCN  (cytosol)
2. D-Gluconate:NADP+ 5-oxidoreductase (rxn01278), EC 1.1.1.69
   NADPH + H+ + 5-Dehydrogluconate => NADP + GLCN  (cytosol)

sedoheptulose bisphosphate bypass
1. ATP:Sedoheptulose 7-phosphate 1-phosphotransferase (rxn01343), EC 2.7.1.11
   ATP + Sedoheptulose7-phosphate => ADP + Sedoheptulose 1,7-bisphosphate  (cytosol)

C5-Branched dibasic acid metabolism
1. cis-Aconitate carboxy-lyase (rxn01605), EC 4.1.1.6
   H+ + cis-Aconitate => CO2 + Itaconate  (cytosol)
2. Itaconate:CoA ligase (ADP-forming) (rxn01731), EC 6.2.1.5
   ATP + CoA + Itaconate <=> ADP + Phosphate + Itaconyl-CoA  (cytosol)

L-lysine biosynthesis I
1. L-Aspartate-4-semialdehyde hydro-lyase (adding pyruvate and (rxn01644), EC 4.2.1.52
   Pyruvate + L-Aspartate4-semialdehyde => 2 H2O + H+ + Dihydrodipicolinate  (cytosol)

Taurine and hypotaurine metabolism
1. rxn01758
   H2O + NAD + 3-Sulfinoalanine => NADH + H+ + L-Cysteate  (cytosol)

Cyanoamino acid metabolism
1. amygdalin beta-glucosidase (rxn02139), EC 3.2.1.117
   H2O + (R)-Amygdalin => D-Glucose + (R)-Prunasin  (cytosol)
2. (R)-Prunasin beta-D-glucohydrolase (rxn01860), EC 3.2.1.118
   H2O + (R)-Prunasin => D-Glucose + Mandelonitrile  (cytosol)

Ascorbate and aldarate metabolism
1. D-Glucuronolactone:NAD+ oxidoreductase (rxn02122), EC 1.2.1.3
   2 H2O + NAD + Glucurone => NADH + 3 H+ + D-Glucarate  (cytosol)
2. rxn07489, EC 3.1.3.-
   H2O + L-Galactose 1-phosphate => Phosphate + H+ + L-Galactose  (cytosol)

Benzoate degradation
1. Glutaconyl-1-CoA carboxy-lyase (rxn02169), EC 4.1.1.70
   H+ + Glutaconyl-1-CoA => CO2 + Crotonyl-CoA  (cytosol)

superpathway of seleno-compound metabolism
1. O3-Acetyl-L-serine acetate-lyase (adding hydrogen sulfide) (rxn02571), EC 2.5.1.47
   O-Acetyl-L-serine + Selenide <=> Acetate + H+ + Selenocysteine  (cytosol)

Caprolactam degradation
1. epsilon-Caprolactone lactonohydrolase (rxn02663), EC 3.1.1.17
   H2O + 2-Oxepanone => H+ + 6-Hydroxyhexanoate  (cytosol)
2. 6-Hydroxyhexanoate:NADP+ oxidoreductase (rxn03546), EC 1.1.1.2
   NADPH + H+ + 6-Oxohexanoate => NADP + 6-Hydroxyhexanoate  (cytosol)

Phosphonate and phosphinate metabolism
1. (2-Aminoethyl)phosphonate:pyruvate aminotransferase (rxn02900), EC 2.6.1.37
   Pyruvate + Ciliatine <=> L-Alanine + Phosphonoacetaldehyde  (cytosol)
2. acetyl-CoA:demethylphosphinothricin N-acetyltransferase (rxn14043), EC 2.3.1.-, 2.3.1.183
   Acetyl-CoA + Demethylphosphinothricin <=> CoA + N-Adpt  (cytosol)

Selenocompound metabolism
1. Selenomethionine methanethiol-lyase (deaminating) (rxn03263), EC 4.4.1.11
   H2O + Selenomethionine <=> NH3 + 2-Oxobutyrate + Methaneselenol  (cytosol)
2. Hydrogen selenide:NADP+ oxidoreductase (rxn11571), EC 1.8.1.-
   3 NADPH + 3 H+ + Selenite => 3 H2O + 3 NADP + Selenide  (cytosol)

lactose degradation II
1. 3-Ketolactose galactohydrolase (rxn03273), EC 3.2.1.23
   H2O + 3-Ketolactose => beta-D-Glucose + 3-Keto-beta-D-galactose  (cytosol)

Tyrosine metabolism
1. 3,4-Dihydroxyphenylethyleneglycol:NAD+ oxidoreductase (rxn03333), EC 1.1.1.1
   NADH + H+ + 3,4-Dihydroxymandelaldehyde => NAD + 3,4-Dihydroxyphenylethyleneglycol  (cytosol)

poly(ribitol phosphate) wall teichoic acid biosynthesis I (B. subtilis)
1. UDP-N-acetyl-D-mannosamine:N-acetyl-beta-D- (rxn03852), EC 2.4.1.187
   UDP-N-acetyl-D-mannosamine + Undecaprenyl diphospho N-acetyl-glucosamine <=> UDP + N-Acetyl-beta-D-mannosaminyl-1,4-N-acetyl-D- glucosaminyldiphosphoundecaprenol  (cytosol)

Polycyclic aromatic hydrocarbon degradation
1. rxn03906, EC 1.14.13.1
   NADH + O2 + 2 H+ + 1-Hydroxy-2-naphthoate => H2O + NAD + CO2 + 1,2-Naphthalenediol  (cytosol)

Butirosin and neomycin biosynthesis
1. FMNH2:NADP+ oxidoreductase (rxn03975), EC 1.5.1.29
   NADPH + FMN + H+ => NADP + FMNH2  (cytosol)

Limonene and pinene degradation
1. Aldehyde:NAD+ oxidoreductase (rxn04234), EC 1.2.1.3
   H2O + NAD + Perillaldehyde => NADH + 2 H+ + Perillic acid  (cytosol)
2. 4-isopropenyl-7-methyloxepan-2-one lactonohydrolase (rxn14136), EC 3.1.1.83
   H2O + (4S,7R)-4-Isopropenyl-7-methyl-2-oxo-oxepanone => (3S)-6-Hydroxy-3-isopropenyl-heptanoate  (cytosol)

Biosynthesis of ansamycins
1. sedoheptulose-7-phosphate:D-glyceraldehyde-3-phosphate (rxn04443), EC 2.2.1.1
   ribose-5-phosphate + Aminofructose 6-phosphate => Sedoheptulose7-phosphate + Iminoerythrose 4-phosphate  (cytosol)

Arachidonic acid metabolism
1. Glutathione: 5-HPETE oxidoreductase (rxn04840), EC 1.11.1.9
   2 GSH + 5(S)-HPETE => H2O + Oxidized glutathione + 5-HETE  (cytosol)
2. Glutathione: 15-HPETE oxidoreductase (rxn04841), EC 1.11.1.9
   2 GSH + 15(S)-HPETE => H2O + Oxidized glutathione + 15(S)-HETE  (cytosol)

adenosylcobalamin biosynthesis II (aerobic)
1. S-adenosyl-L-methionine:precorrin-1 C-methyltransferase (rxn05006), EC 2.1.1.107
   S-Adenosyl-homocysteine + H+ + Precorrin 2 => S-Adenosyl-L-methionine + Precorrin 1  (cytosol)
2. S-adenosyl-L-methionine:uroporphyrinogen-III C-methyltransferase (rxn05005), EC 2.1.1.107
   S-Adenosyl-homocysteine + H+ + Precorrin 1 => S-Adenosyl-L-methionine + UroporphyrinogenIII  (cytosol)

oxalate degradation II
1. formyl-CoA:oxalate CoA-transferase (rxn05044), EC 2.8.3.16
   Oxalate + Formyl-CoA <=> Formate + Oxalyl-CoA  (cytosol)

L-tyrosine degradation IV (to 4-methylphenol)
1. 4-hydroxyphenylacetate carboxy-lyase (rxn05061), EC 4.1.1.83
   H+ + 4-Hydroxyphenylacetate => CO2 + p-Cresol  (cytosol)

superpathway of L-arginine and L-ornithine degradation
1. rxn05118, EC 2.6.1.82
   4-Aminobutanal => H2O + 1-Pyrroline  (cytosol)

long-chain fatty acid activation
1. fatty-acid--CoA ligase (tetradecanoate) (rxn05736), EC 6.2.1.3
   ATP + CoA + H+ + Myristic acid => PPi + AMP + Myristoyl-CoA  (cytosol)

N-Glycan biosynthesis
1. GDPmannose:dolichyl-phosphate O-beta-D-mannosyltransferase (rxn05918), EC 2.4.1.83
   GDP-mannose + Dolichyl phosphate <=> GDP + Dolichyl phosphate D-mannose  (cytosol)

Ether lipid metabolism
1. Acetyl-CoA:1-alkyl-sn-glycero-3-phosphate 2-O-acetyltransferase (rxn06664), EC 2.3.1.51
   Acyl-CoA + 1-Alkyl-sn-glycero-3-phosphate => CoA + 2-Acyl-1-alkyl-sn-glycero-3-phosphate  (cytosol)
2. rxn07262, EC 3.1.4.4
   H2O + H+ + Plasmenylethanolamine => Aminoethanol + 2-Acyl-1-(1-alkenyl)-sn-glycero-3-phosphate  (cytosol)

Glycosphingolipid biosynthesis - ganglio series
1. N-Acetyl-D-galactosaminyl-(N-acetylneuraminyl)-D-galactosyl-D- (rxn06737), EC 3.2.1.52
   H2O + GM2 => N-Acetyl-D-chondrosamine + GM3  (cytosol)

arsenate detoxification I (glutaredoxin)
1. S-adenosyl-L-methionine:methylarsonite As-methyltransferase (rxn06966), EC 2.1.1.137
   S-Adenosyl-L-methionine + Methylarsonite <=> S-Adenosyl-homocysteine + 2 H+ + Cacodylate  (cytosol)

UREA CYCLE
1. rxn07456, EC 6.3.5.5
   2 ATP + NH3 + H2CO3 => 2 ADP + Phosphate + H+ + Carbamoylphosphate  (cytosol)

vancomycin resistance I
1. D-Ala-D-Ala dipeptidase (rxn07466), EC 3.4.13.22, 3.4.17.14
   H2O + Ala-Ala <=> 2 D-Alanine  (cytosol)

Biosynthesis of unsaturated fatty acids
1. rxn07573, EC 1.1.1.-
   NADPH + H+ + 3-Oxostearoyl-CoA => NADP + 3-Hydroxystearoyl-CoA  (cytosol)

enterobacterial common antigen biosynthesis
1. UDP-N-acetylglucosamine:undecaprenylphosphate N-acetylglucosamine -1-phosphate transferase (rxn08040), EC 2.7.8.33
   UDP-N-acetylglucosamine + Undecaprenylphosphate <=> UMP + Undecaprenyl diphospho N-acetyl-glucosamine  (cytosol)

superpathway of cytosolic glycolysis (plants), pyruvate dehydrogenase and TCA cycle
1. 2-Oxogluterate dehydrogenase (rxn08094), EC 1.2.4.2, 1.8.1.4, 2.3.1.61
   NAD + CoA + 2-Oxoglutarate => NADH + CO2 + Succinyl-CoA  (cytosol)

superpathway of fatty acid biosynthesis II (plant)
1. enoyl-[acyl-carrier-protein] reductase (NADH) (n-C16:0) (rxn08392), EC 1.3.1.9
   NADH + H+ + (2E)-Hexadecenoyl-[acp] => NAD + Palmitoyl-ACP  (cytosol)

superpathway of branched chain amino acid biosynthesis
1. ketol-acid reductoisomerase (2-Acetolactate) (rxn08764), EC 1.1.1.86
   NADPH + H+ + 2-Aceto-2-hydroxybutanoate => NADP + 2,3-Dihydroxy-3-methylvalerate  (cytosol)

superpathway of phospholipid biosynthesis I (bacteria)
1. stearoyl-glycerol-3-phosphate O-acyltransferase (rxn10204), EC 2.3.1.15
   Glycerol-3-phosphate + strcoa => CoA + 1-octadecanoyl-sn-glycerol 3-phosphate  (cytosol)

Flavone and flavonol biosynthesis
1. beta-D-glucuronoside glucuronosohydrolase (rxn11513), EC 3.2.1.31
   H2O + Luteolin 7-O-[beta-D-glucuronosyl-(1->2)-beta-D-glucuronide]-4'-O-beta-D- glucuronide => Glucuronate + Luteolin 7-O-beta-D-diglucuronide  (cytosol)

Fluorobenzoate degradation
1. Glutathione S-transferase (rxn12154), EC 2.5.1.18
   GSH + R-CN <=> H+ + HCN + R-S-Glutathione  (cytosol)

sulfide oxidation III (persulfide dioxygenase)
1. S-sulfanylglutathione:oxygen oxidoreductase (rxn14050), EC 1.13.11.18
   H2O + O2 + S-Sulfanylglutathione => GSH + Sulfite  (cytosol)

ATP biosynthesis
1. ATP synthase (four protons for one ATP) (periplasm) (rxn08173), EC 3.6.3.14, 7.1.2.2
   ADP [cytosol] + Phosphate [cytosol] + 4 H+ [extracellularC] => H2O [cytosol] + ATP [cytosol] + 3 H+ [cytosol]

L-leucine degradation I
1. 4-Methyl-2-oxopentanoate:NAD+ oxidoreductase (rxn01207_1), EC 1.2.1.25
   ADP + Phosphate + Isovaleryl-CoA => ATP + CoA + Isovaleric acid  (cytosol)